Complex: Predicted complex CPA5-EPHA4-ROPN1L-RSPH14 and others
Organism: Homo sapiens
Complex Portal accession: CPX-15006

Components:
- EPHA4 (Ephrin type-A receptor 4, UniProt P54764)
- RSPH3 (Radial spoke head protein 3 homolog, UniProt Q86UC2)
- CPA5 (Carboxypeptidase A5, UniProt Q8WXQ8)
- ROPN1L (Ropporin-1-like protein, UniProt Q96C74)
- RSPH14 (Radial spoke head 14 homolog, UniProt Q9UHP6)

hu.MAP: huMAP3_10558.1
Evidence: machine learning method evidence used in automatic assertion (ECO:0008004)